Drug metabolism - other enzymes in Veillonella tobetsuensis (metagenomic species pangenome msp_1329)
Subsystem of Gut microbiome atlas model msp_1329, a genome-scale metabolic model of Veillonella tobetsuensis (metagenomic species pangenome msp_1329). It holds 8 reactions.
The model file names no subsystems; reactions are grouped by the subsystem or pathway that their identifiers have in BiGG, VMH, KEGG or MetaCyc, so a group may be only a fragment of its pathway.

reaction | equation | compartment | EC | gene rule | PMID
rxn11749: 5'-deoxy-5-fluorocytidine aminohydrolase | NH3 + Doxifluridine -> H2O + H+ + 5'-Deoxy-5-fluorocytidine | cytosol | 3.5.4.5 | - | -
rxn11755: 5,6-dihydro-5-fluorouracil amidohydrolase | H2O + 5-Fluorodihydrouracil -> H+ + 2-Fluoro-3-ureidopropionic acid | cytosol | 3.5.2.2 | - | -
rxn11756: alpha-fluoro-beta-ureidopropionic acid amidohydrolase | H2O + 2 H+ + 2-Fluoro-3-ureidopropionic acid -> CO2 + NH3 + alpha-Fluoro-beta-alanine | cytosol | 3.5.1.6 | - | -
rxn11759: 5-fluorouridine monophosphate:diphosphate | PRPP + 5-FU -> PPi + 5-Fluorouridine monophosphate | cytosol | 2.4.2.10 | - | -
rxn11765: 6-thioinosine 5'-monophosphate:diphosphate | PRPP + Mercaptopurine <-> PPi + 6-Thioinosine 5'-monophosphate | cytosol | 2.4.2.8 | - | -
rxn11768: 6-thioinosine 5'-monophosphate:NAD+ oxidoreductase | H2O + NAD + 6-Thioinosine 5'-monophosphate <-> NADH + H+ + 6-Thioxanthine 5'-monophosphate | cytosol | 1.1.1.205 | - | -
rxn11766: 6-methylthiopurine 5'-monophosphate ribonucleotide:diphosphate | PRPP + 6-Methylmercaptopurine -> PPi + 6-Methylthioinosine-5'-monophosphate | cytosol | 2.4.2.8 | - | -
rxn11773: 6-thioguanosine monophosphate:diphosphate | PRPP + Thioguanine <-> PPi + 6-Thioguanosine monophosphate | cytosol | 2.4.2.8 | - | -